Ribosome 50S subunit in Thermoclostridium stercorarium sub stercorarium DSM 8532

Genome GCF_000331995.1 (Clostridia); 33 of 33 orthologous groups present.

- RplA, Ribosomal protein L1 (COG0081): CST_RS09395 (WP_015359660.1, 231 aa)
- RplB, Ribosomal protein L2 (COG0090): CST_RS12360 (WP_015360268.1, 277 aa)
- RplC, Ribosomal protein L3 (COG0087): CST_RS12375 (WP_015360271.1, 210 aa)
- RplD, Ribosomal protein L4 (COG0088): CST_RS12370 (WP_015360270.1, 208 aa)
- RplE, Ribosomal protein L5 (COG0094): CST_RS12315 (WP_015360259.1, 179 aa)
- RplF, Ribosomal protein L6P/L9E (COG0097): CST_RS12300 (WP_015360256.1, 180 aa)
- RplI, Ribosomal protein L9 (COG0359): CST_RS12670 (WP_015360326.1, 149 aa)
- RplJ, Ribosomal protein L10 (COG0244): CST_RS09390 (WP_034842886.1, 177 aa)
- RplK, Ribosomal protein L11 (COG0080): CST_RS09400 (WP_015359661.1, 141 aa)
- RplL, Ribosomal protein L7/L12 (COG0222): CST_RS09385 (WP_015359658.1, 131 aa)
- RplM, Ribosomal protein L13 (COG0102): CST_RS01310 (WP_015358003.1, 144 aa)
- RplN, Ribosomal protein L14 (COG0093): CST_RS12325 (WP_015360261.1, 122 aa)
- RplO, Ribosomal protein L15 (COG0200): CST_RS12280 (WP_015360252.1, 145 aa)
- RplP, Ribosomal protein L16/L10AE (COG0197): CST_RS12340 (WP_015360264.1, 144 aa)
- RplQ, Ribosomal protein L17 (COG0203): CST_RS12225 (WP_015360240.1, 176 aa)
- RplR, Ribosomal protein L18 (COG0256): CST_RS12295 (WP_015360255.1, 122 aa)
- RplS, Ribosomal protein L19 (COG0335): CST_RS09690 (WP_015359725.1, 116 aa)
- RplT, Ribosomal protein L20 (COG0292): CST_RS05190 (WP_015358791.1, 118 aa)
- RplU, Ribosomal protein L21 (COG0261): CST_RS02405 (WP_015484873.1, 103 aa)
- RplV, Ribosomal protein L22 (COG0091): CST_RS12350 (WP_015485168.1, 158 aa)
- RplW, Ribosomal protein L23 (COG0089): CST_RS12365 (WP_015360269.1, 117 aa)
- RplX, Ribosomal protein L24 (COG0198): CST_RS12320 (WP_015485167.1, 114 aa)
- RplY, Ribosomal protein L25 (general stress protein Ctc) (COG1825): CST_RS00315 (WP_015357795.1, 205 aa), CST_RS04435 (WP_015358634.1, 213 aa)
- RpmA, Ribosomal protein L27 (COG0211): CST_RS02415 (WP_015358232.1, 92 aa)
- RpmB, Ribosomal protein L28 (COG0227): CST_RS03640 (WP_015358478.1, 60 aa)
- RpmC, Ribosomal protein L29 (COG0255): CST_RS12335 (WP_015360263.1, 66 aa)
- RpmD, Ribosomal protein L30/L7E (COG1841): CST_RS12285 (WP_015360253.1, 59 aa)
- RpmE, Ribosomal protein L31 (COG0254): CST_RS10695 (WP_015359923.1, 66 aa)
- RpmF, Ribosomal protein L32 (COG0333): CST_RS03605 (WP_015358471.1, 59 aa)
- RpmG, Ribosomal protein L33 (COG0267): CST_RS09415 (WP_015359664.1, 49 aa)
- RpmH, Ribosomal protein L34 (COG0230): CST_RS13050 (WP_015360398.1, 44 aa)
- RpmI, Ribosomal protein L35 (COG0291): CST_RS05185 (WP_015484955.1, 65 aa)
- RpmJ, Ribosomal protein L36 (COG0257): CST_RS12250 (WP_015360246.1, 37 aa)
